3',5'-cyclic di-GMP biosynthesis in Paraburkholderia tuberum

Class: Purine metabolism. Proteins placed by automatic annotation (unreviewed entries).

Other members. Genes: SAMN05445850_2396 (A0A1H1FEW4)
